Protein homeostasis > ubiquitin-proteasome system > ubiquitin-fold protein conjugation > ubiquitin conjugation (ubiquitylation) > ubiquitin-ligase E3 activities > RING-domain E3 ligase activities > RING-H2-class ligase activities > ATL-subclass ligase
Tarenaya hassleriana, MapMan bin assignment (PLAZA 5.0)

Identifier: 19.2.2.1.4.3.3.1
Parent bin: Protein homeostasis > ubiquitin-proteasome system > ubiquitin-fold protein conjugation > ubiquitin conjugation (ubiquitylation) > ubiquitin-ligase E3 activities > RING-domain E3 ligase activities > RING-H2-class ligase activities

Genes assigned to this bin (66):
THA.LOC104814090, THA.LOC104825140, THA.LOC104805864, THA.LOC104816070, THA.LOC104827752, THA.LOC104814563, THA.LOC104812090, THA.LOC104808448, THA.LOC104815203, THA.LOC104818679, THA.LOC104826504, THA.LOC104826794, THA.LOC104823915, THA.LOC104817606, THA.LOC104821067, THA.LOC104819167, THA.LOC104815595, THA.LOC104807514, THA.LOC104812000, THA.LOC104814701, THA.LOC104822881, THA.LOC104813221, THA.LOC104813968, THA.LOC104825389, THA.LOC104826858,
THA.LOC104826078, THA.LOC104800138, THA.LOC104827607, THA.LOC104810622, THA.LOC104815780, THA.LOC104821708, THA.LOC104807418, THA.LOC104813084, THA.LOC104820826, THA.LOC104813071, THA.LOC104809946, THA.LOC104825388, THA.LOC104806713, THA.LOC104817178, THA.LOC104820047, THA.LOC104822959, THA.LOC104823139, THA.LOC104812277, THA.LOC104801087, THA.LOC104817483, THA.LOC104823513, THA.LOC104804413, THA.LOC104812700, THA.LOC104809725, THA.LOC104802179,
THA.LOC104807828, THA.LOC104819707, THA.LOC104819986, THA.LOC104820288, THA.LOC104807861, THA.LOC104798800, THA.LOC104810397, THA.LOC104816685, THA.LOC104802895, THA.LOC104809883, THA.LOC104819733, THA.LOC104798980, THA.LOC104808918, THA.LOC104803517, THA.LOC104825169, THA.LOC104824902
